MapMan bin: Protein modification > phosphorylation > CMGC protein kinase superfamily > protein kinase (RCK)
Species: Hordeum vulgare
Database: MapMan bin assignment (PLAZA 5.0)
Identifier: 18.4.3.7
Parent bin: Protein modification > phosphorylation > CMGC protein kinase superfamily

Genes assigned to this bin (3):
- Horvu_MOREX_5H01G722100
- Horvu_MOREX_6H01G412200
- Horvu_MOREX_7H01G043600
